Organism: Teladorsagia circumcincta. Proteins placed by automatic annotation (unreviewed entries).

Other members. Genes: TELCIR_16661 (A0A2G9TUW0)

Pathway: succinyl-CoA degradation (ketone metabolism) in Teladorsagia circumcincta.
